Organism: Alteromonas pelagimontana. Proteins placed by automatic annotation (unreviewed entries).

Other members. Genes: CA267_010970 (A0A6M4MGD0)

Pathway: L-arabinan degradation (glycan metabolism) in Alteromonas pelagimontana.
